Organism: Acer truncatum
Source: MapMan bin assignment (PLAZA 5.0)

Subgroup 1 (2):
Atru.chr7.127 Atru.chr11.1704

Regulatory hypusination (2):
Atru.chr5.1915, Atru.chr7.1532

MapMan bin: Protein biosynthesis > translation elongation > eEF5 poly-P/G elongation factor activity
Identifier: 17.5.3
Parent bin: Protein biosynthesis > translation elongation
Child terms with annotated genes: Protein biosynthesis > translation elongation > eEF5 poly-P/G elongation factor activity > poly-P/G elongation factor (eEF5/eIF5A) (2); Protein biosynthesis > translation elongation > eEF5 poly-P/G elongation factor activity > regulatory eEF5 hypusination (2)
